A KEGG organism pathway
Organism: Roseibium aggregatum (Prokaryotes > Bacteria > Alphaproteobacteria > Roseibium)
Projected from a reference pathway through KEGG orthologs, so not all of it need apply to this organism.

Interactions and regulation (reference wiring, genes placed by orthology):
QUB73_17210 [pleC]/QUB73_20000 [pleC] inhibits QUB73_17615 [divK] by dephosphorylation.
QUB73_17210 [pleC]/QUB73_20000 [pleC] binds QUB73_12380 [divJ].
QUB73_17615 [divK] inhibits QUB73_10940 [cckA].
QUB73_10940 [cckA] activates QUB73_05980 [chpT] by phosphorylation.
QUB73_05980 [chpT] activates QUB73_06020 [ctrA] by phosphorylation.
QUB73_05980 [chpT] inhibits QUB73_05505 [cpdR] by phosphorylation.
QUB73_06020 [ctrA] induces expression of QUB73_17615 [divK], QUB73_09800 [ftsQ], ftsZ, ftsA, ftsW, murG, QUB73_23150 [ccrM] and QUB73_04405 [flp]/QUB73_24760 [flp].
QUB73_12380 [divJ] activates QUB73_17615 [divK] by phosphorylation.
dnaA induces expression of QUB73_18055 [dnaB].
lon inhibits QUB73_23150 [ccrM].
The complex of QUB73_13850 [clpP]/QUB73_14360 [clpP]/QUB73_30410 [clpP] + clpX inhibits QUB73_06020 [ctrA].
The complex of QUB73_13850 [clpP]/QUB73_14360 [clpP]/QUB73_30410 [clpP] + clpX inhibits QUB73_05505 [cpdR].

Genes:
lon (QUB73_14370): (GenBank) endopeptidase La [K01338; EC 3.4.21.53]
QUB73_13850: ATP-dependent Clp protease proteolytic subunit [K01358; EC 3.4.21.92]
QUB73_14360: ATP-dependent Clp protease proteolytic subunit [K01358; EC 3.4.21.92]
QUB73_30410: ATP-dependent Clp protease proteolytic subunit [K01358; EC 3.4.21.92]
dnaA (QUB73_00005): (GenBank) chromosomal replication initiator protein DnaA [K02313]
dnaA (QUB73_22640): (GenBank) chromosomal replication initiator protein DnaA [K02313]
QUB73_18055: replicative DNA helicase [K02314; EC 5.6.2.3]
murG (QUB73_09780): (GenBank) undecaprenyldiphospho-muramoylpentapeptide beta-N-acetylglucosaminyltransferase [K02563; EC 2.4.1.227]
QUB73_04405: Flp family type IVb pilin [K02651]
QUB73_24760: Flp family type IVb pilin [K02651]
ftsZ (QUB73_09810): (GenBank) cell division protein FtsZ [K03531]
clpX (QUB73_14365): (GenBank) ATP-dependent Clp protease ATP-binding subunit ClpX [K03544]
ftsW (QUB73_09775): (GenBank) putative lipid II flippase FtsW [K03588; EC 2.4.99.28]
QUB73_09800: cell division protein FtsQ/DivIB [K03589]
ftsA (QUB73_09805): (GenBank) cell division protein FtsA [K03590]
QUB73_17210: HAMP domain-containing sensor histidine kinase [K07716; EC 2.7.13.3]
QUB73_20000: ATP-binding protein [K07716; EC 2.7.13.3]
QUB73_12380: hypothetical protein [K11357; EC 2.7.13.3]
QUB73_17615: response regulator [K11443]
rseP (QUB73_14610): (GenBank) RIP metalloprotease RseP [K11749; EC 3.4.24.-]
QUB73_23150: site-specific DNA-methyltransferase [K13581; EC 2.1.1.72]
QUB73_06020: response regulator transcription factor [K13584]
QUB73_10940: PAS domain-containing protein [K13587; EC 2.7.13.3]
QUB73_05980: histidine phosphotransferase family protein [K13588]
QUB73_05505: response regulator [K13589]

The pathway described above: Cell cycle - Caulobacter - Roseibium aggregatum
KEGG pathway ragg04112
Class: Cellular Processes > Cell growth and death
